Organism: Marixanthomonas SCSIO 43207, genome GCF_019904255.1 (Bacteroidota); 3 of 8 orthologous groups of one pathway present.

- Rpe, Ribulose-5-phosphate 3-epimerase (COG0036; EC 5.1.3.1): INR76_RS01520 (WP_223108905.1, 220 aa)
  D-ribulose 5-phosphate = D-xylulose 5-phosphate
- RpiB, Ribose 5-phosphate isomerase B (COG0698; EC 5.3.1.6): INR76_RS04130 (WP_223109395.1, 143 aa)
  aldehydo-D-ribose 5-phosphate = D-ribulose 5-phosphate
- TalB, Transaldolase (COG0176; EC 2.2.1.2): INR76_RS09175 (WP_223107603.1, 217 aa)
  D-sedoheptulose 7-phosphate + D-glyceraldehyde 3-phosphate = D-erythrose 4-phosphate + beta-D-fructose 6-phosphate
Not found in this genome: Zwf (COG0364), Pgl (COG0363), Gnd (COG0362), RpiA (COG0120), TktA (COG0021)

Pathway or system: Pentose phosphate pathway.
